A KEGG organism pathway
Organism: Vitis vinifera (wine grape) (Eukaryotes > Plants > Eudicots > Grape family)
The steps and any description are KEGG's general ones. This genome's genes are matched to them by orthology.

Reaction sequence 1:
1) D-Fructose 6-phosphate => D-Glucosamine 6-phosphate. L-Glutamine + D-Fructose 6-phosphate <=> L-Glutamate + D-Glucosamine 6-phosphate (R00768, EC 2.6.1.16). Catalysed by glutamine---fructose-6-phosphate transaminase (isomerizing): 100249999.
2) D-Glucosamine 6-phosphate => N-Acetyl-D-glucosamine 6-phosphate. Acetyl-CoA + D-Glucosamine 6-phosphate <=> CoA + N-Acetyl-D-glucosamine 6-phosphate (R02058, EC 2.3.1.4). Catalysed by glucosamine-phosphate N-acetyltransferase: 100249529.
3) N-Acetyl-D-glucosamine 6-phosphate <=> N-Acetyl-alpha-D-glucosamine 1-phosphate (R08193, EC 5.4.2.3). Catalysed by phosphoacetylglucosamine mutase: 100244869, 100259116.
4) N-Acetyl-alpha-D-glucosamine 1-phosphate => UDP-N-acetyl-alpha-D-glucosamine. UTP + N-Acetyl-alpha-D-glucosamine 1-phosphate <=> Diphosphate + UDP-N-acetyl-alpha-D-glucosamine (R00416, EC 2.7.7.23). Catalysed by UDP-N-acetylglucosamine/UDP-N-acetylgalactosamine diphosphorylase: 100256047.

Reaction sequence 2:
1) alpha-D-Glucose => alpha-D-Glucose 6-phosphate. ATP + alpha-D-Glucose <=> ADP + alpha-D-Glucose 6-phosphate (R01786, EC 2.7.1.1). Catalysed by hexokinase: 100242358, 100244595, HXK2 (100255753), 100263580, 100853826.
2) alpha-D-Glucose 6-phosphate <=> D-Glucose 1-phosphate. D-Glucose 1-phosphate <=> alpha-D-Glucose 6-phosphate (R00959, EC 5.4.2.2). Catalysed by phosphoglucomutase: 100247590, 100266376.
3) D-Glucose 1-phosphate <=> UDP-glucose. UTP + D-Glucose 1-phosphate <=> Diphosphate + UDP-glucose (R00289, EC 2.7.7.64, 2.7.7.9). Catalysed by UTP--glucose-1-phosphate uridylyltransferase: 100253896; UDP-sugar pyrophosphorylase: 100259254.

Reaction sequence 3:
1) UDP-glucose => UDP-glucuronate. UDP-glucose + H2O + 2 NAD+ <=> UDP-glucuronate + 2 NADH + 2 H+ (R00286, EC 1.1.1.22). Catalysed by UDPglucose 6-dehydrogenase: 100250128, 100261061, 100264653.
2) UDP-glucuronate => UDP-D-xylose. UDP-glucuronate <=> UDP-D-xylose + CO2 (R01384, EC 4.1.1.35). Catalysed by UDP-glucuronate decarboxylase: 100245048, 100249678, 100249866, 100257232, 100260209; UDP-apiose/xylose synthase: 100246816, 100248193, 100262362.
3) UDP-D-xylose <=> UDP-L-arabinose. UDP-L-arabinose <=> UDP-D-xylose (R01473, EC 5.1.3.5). Catalysed by UDP-arabinose 4-epimerase: 100250343, 100259390.

Reaction sequence 4:
1) D-Mannose => D-Mannose 6-phosphate. ATP + D-Mannose <=> ADP + D-Mannose 6-phosphate (R01326, EC 2.7.1.1). Catalysed by hexokinase: 100242358, 100244595, HXK2, 100263580, 100853826.
2) D-Mannose 6-phosphate <=> D-Mannose 1-phosphate (R01818, EC 5.4.2.8). Catalysed by phosphomannomutase: 100260186.
3) D-Mannose 1-phosphate <=> GDP-mannose. GTP + D-Mannose 1-phosphate <=> Diphosphate + GDP-mannose (R00885, EC 2.7.7.13). Catalysed by mannose-1-phosphate guanylyltransferase: 100233006, 100241648, 100255999.

Reaction sequence 5:
1) L-Arabinose => beta-L-Arabinose 1-phosphate. ATP + L-Arabinose <=> ADP + beta-L-Arabinose 1-phosphate (R01754, EC 2.7.1.46). Catalysed by L-arabinokinase: 100258651, 100267958.
2) beta-L-Arabinose 1-phosphate <=> UDP-L-arabinose. UTP + beta-L-Arabinose 1-phosphate <=> Diphosphate + UDP-L-arabinose (R03077, EC 2.7.7.64). Catalysed by UDP-sugar pyrophosphorylase: 100259254.

Reaction sequence 6:
1) myo-Inositol => D-Glucuronate. myo-Inositol + Oxygen <=> D-Glucuronate + H2O (R01184, EC 1.13.99.1). Catalysed by inositol oxygenase: 100233007, 100254212, 109123100.
2) D-Glucuronate => D-Glucuronate 1-phosphate. ATP + D-Glucuronate <=> ADP + D-Glucuronate 1-phosphate (R01476, EC 2.7.1.43). Catalysed by glucuronokinase: 100264538.
3) D-Glucuronate 1-phosphate <=> UDP-glucuronate. UTP + D-Glucuronate 1-phosphate <=> Diphosphate + UDP-glucuronate (R01381, EC 2.7.7.64). Catalysed by UDP-sugar pyrophosphorylase: 100259254.

Reaction sequence 7:
1) L-Fucose => L-Fucose 1-phosphate. ATP + L-Fucose <=> ADP + L-Fucose 1-phosphate (R03161, EC 2.7.1.52). Catalysed by fucokinase / fucose-1-phosphate guanylyltransferase: 100258719.
2) L-Fucose 1-phosphate <=> GDP-L-fucose. GTP + L-Fucose 1-phosphate <=> Diphosphate + GDP-L-fucose (R01951, EC 2.7.7.30). Catalysed by fucokinase / fucose-1-phosphate guanylyltransferase: 100258719.

Further reactions:
* N-Acetyl-alpha-D-galactosamine 1-phosphate <=> UDP-N-acetyl-D-galactosamine. UTP + N-Acetyl-alpha-D-galactosamine 1-phosphate <=> Diphosphate + UDP-N-acetyl-D-galactosamine (R10183, EC 2.7.7.83). Catalysed by UDP-N-acetylglucosamine/UDP-N-acetylgalactosamine diphosphorylase: 100256047.
* N-Acetyl-D-glucosamine => N-Acetyl-D-glucosamine 6-phosphate. ATP + N-Acetyl-D-glucosamine <=> ADP + N-Acetyl-D-glucosamine 6-phosphate (R01201, EC 2.7.1.59). Catalysed by N-acetylglucosamine kinase: 100262927, 100266145.
* D-Fructose 6-phosphate <=> D-Mannose 6-phosphate. D-Mannose 6-phosphate <=> D-Fructose 6-phosphate (R00772, EC 5.3.1.8). Catalysed by mannose-6-phosphate isomerase: 100263511.
* alpha-D-Galactose 1-phosphate <=> UDP-alpha-D-galactose. UDP-glucose + alpha-D-Galactose 1-phosphate <=> D-Glucose 1-phosphate + UDP-alpha-D-galactose (R00955, EC 2.7.7.12). Catalysed by UDPglucose--hexose-1-phosphate uridylyltransferase: 100262243.
* UDP-glucuronate <=> UDP-D-galacturonate (R01385, EC 5.1.3.6). Catalysed by UDP-glucuronate 4-epimerase: 100241904, 100242036, 100242871, 100244845, 100247175, 100264319.
* UDP-glucose <=> UDP-alpha-D-galactose (R00291, EC 5.1.3.2). Catalysed by UDP-glucose 4-epimerase: 100251292, 100261533, 100266776.
* Chitin => N-Acetyl-D-glucosamine. Chitin + H2O <=> N-Acetyl-D-glucosamine + Chitin (R01206, EC 3.2.1.14). Catalysed by chitinase: CHI4C (100232911), CHIT3 (100233088), CHI4D (100233107), 100241931, 100243088, 100244031, 100244749, 100248205, 100248333, 100251711, 100251796, 100252703, 100254301, 100256098, 100257850, 100259311, 100261874, 100261940, 100263797, 100264450, 100266390, 104881923, 109121441, 109124075; basic endochitinase B: chit1a (100232985), CHI1B (100233089), 100255900, 100266184.
* D-Glucosamine => D-Glucosamine 6-phosphate. ATP + D-Glucosamine <=> ADP + D-Glucosamine 6-phosphate (R01961, EC 2.7.1.1). Catalysed by hexokinase: 100242358, 100244595, HXK2, 100263580, 100853826.
* Chitin => Chitobiose. Chitin + H2O <=> Chitobiose + Chitin (R02334, EC 3.2.1.14). Catalysed by chitinase: CHI4C, CHIT3, CHI4D, 100241931, 100243088, 100244031, 100244749, 100248205, 100248333, 100251711, 100251796, 100252703, 100254301, 100256098, 100257850, 100259311, 100261874, 100261940, 100263797, 100264450, 100266390, 104881923, 109121441, 109124075; basic endochitinase B: chit1a, CHI1B, 100255900, 100266184.
* Chitobiose => N-Acetyl-D-glucosamine. Chitobiose + H2O <=> 2 N-Acetyl-D-glucosamine (R00022, EC 3.2.1.52). Catalysed by hexosaminidase: 100240836, 100247688, 100251825.
* alpha-D-Glucose 6-phosphate <=> beta-D-Fructose 6-phosphate (R02740, EC 5.3.1.9). Catalysed by glucose-6-phosphate isomerase: 100252335, 100262681.
* alpha-D-Glucose 6-phosphate <=> D-Fructose 6-phosphate (R13199, EC 5.3.1.9). Catalysed by glucose-6-phosphate isomerase: 100252335, 100262681.
* D-Glucose 1-phosphate <=> ADP-glucose. ATP + D-Glucose 1-phosphate <=> Diphosphate + ADP-glucose (R00948, EC 2.7.7.27). Catalysed by glucose-1-phosphate adenylyltransferase: 100240927, 100241983, 100248665, 100253688, 100262934, 100263079.
* UDP-glucose => UDP-6-sulfoquinovose. UDP-glucose + Sulfite <=> UDP-6-sulfoquinovose + H2O (R05775, EC 3.13.1.1). Catalysed by UDP-sulfoquinovose synthase: 100242408.
* UDP-glucuronate => UDP-apiose. UDP-glucuronate <=> UDP-apiose + CO2 (R01386). Catalysed by UDP-apiose/xylose synthase: 100246816, 100248193, 100262362.
* UDP-D-xylose => 1,4-beta-D-Xylan. UDP-D-xylose + 1,4-beta-D-Xylan <=> UDP + 1,4-beta-D-Xylan (R03928, EC 2.4.2.24). Catalysed by 1,4-beta-D-xylan synthase: 100243459.
* 1,4-beta-D-Xylan => D-Xylose. D-Xylose + 1,4-beta-D-Xylan <=> 1,4-beta-D-Xylan + H2O (R01433, EC 3.2.1.37). Catalysed by xylan 1,4-beta-xylosidase: 100247929, 100249505, 100249727, 100253564, 100254614, 100259724, 100262089.
* UDP-L-arabinose <=> UDP-L-arabinofuranose (R09009, EC 5.4.99.30). Catalysed by reversibly glycosylated polypeptide / UDP-arabinopyranose mutase: 100246089, 100246811, 100248032, 100250902, 100256140.
* Arabinan => L-Arabinose. Arabinan + H2O <=> Arabinan + L-Arabinose (R01762, EC 3.2.1.55). Catalysed by alpha-L-arabinofuranosidase: 100258574.
* GDP-mannose <=> GDP-L-galactose (R00889, EC 5.1.3.18). Catalysed by GDP-D-mannose 3', 5'-epimerase: 100233034, 100245900.
* GDP-mannose <=> GDP-L-gulose (R07672, EC 5.1.3.18). Catalysed by GDP-D-mannose 3', 5'-epimerase: 100233034, 100245900.
* alpha-D-Galactose 1-phosphate <=> UDP-alpha-D-galactose. UTP + alpha-D-Galactose 1-phosphate <=> Diphosphate + UDP-alpha-D-galactose (R00502, EC 2.7.7.64). Catalysed by UDP-sugar pyrophosphorylase: 100259254.
* 1-Phospho-alpha-D-galacturonate => D-Galacturonate. ATP + D-Galacturonate <=> ADP + 1-Phospho-alpha-D-galacturonate (R01980, EC 2.7.1.44). Catalysed by galacturonokinase: 100261773.
* UDP-D-galacturonate => Pectin. n UDP-D-galacturonate <=> n UDP + Pectin (R05191, EC 2.4.1.43). Catalysed by alpha-1,4-galacturonosyltransferase: 100244741, 100245003, 100246897, 100251205, 100252372, 100253237, 100258406, 100258818, 100262181.
* D-Fructose => D-Fructose 6-phosphate. ATP + D-Fructose <=> ADP + D-Fructose 6-phosphate (R00760, EC 2.7.1.1, 2.7.1.4). Catalysed by hexokinase: 100242358, 100244595, HXK2, 100263580, 100853826; fructokinase: 100242115, 100245852, 100250938, 100258640, 100262010.
* alpha-D-Xylose 1-phosphate <=> UDP-D-xylose. UTP + alpha-D-Xylose 1-phosphate <=> Diphosphate + UDP-D-xylose (R01471, EC 2.7.7.64). Catalysed by UDP-sugar pyrophosphorylase: 100259254.
* N-Acetyl-D-galactosamine => N-Acetyl-alpha-D-galactosamine 1-phosphate. N-Acetyl-D-galactosamine + ATP <=> N-Acetyl-alpha-D-galactosamine 1-phosphate + ADP (R08967, EC 2.7.1.157). Catalysed by N-acetylgalactosamine kinase: 100244839.

Compounds on the reference map, across all species:
UDP-glucose; D-Glucose; UDP-N-acetyl-alpha-D-glucosamine; UDP-alpha-D-galactose; D-Fructose 6-phosphate; D-Fructose; GDP-mannose; D-Glucose 1-phosphate; CMP-N-acetylneuraminate; N-Acetyl-D-glucosamine; D-Mannose; UDP-glucuronate; D-Xylose; UDP-D-xylose; D-Glucuronate; UDP-N-acetyl-D-galactosamine; D-Arabinose; L-Arabinose; alpha-D-Glucose; N-Acetylneuraminate; D-Mannose 6-phosphate; GDP-L-fucose; D-Glucosamine; D-Galacturonate; D-Glucosamine 6-phosphate; N-Acetyl-D-glucosamine 6-phosphate; GDP-glucose; alpha-D-Galactose 1-phosphate; Chitin; ADP-glucose; CDP-glucose; UDP-D-galacturonate; D-Mannose 1-phosphate; N-Acetyl-D-mannosamine; alpha-D-Glucose 6-phosphate; Pectin; Chitosan; UDP-L-arabinose; GDP-D-mannuronate; alpha-D-Galactose; Ferricytochrome b5; Ferrocytochrome b5; L-Fucose; UDP-N-acetylmuramate; N-Acetyl-D-galactosamine; UDP-N-acetyl-D-mannosamine; CDP-4-dehydro-6-deoxy-D-glucose; GDP-4-dehydro-6-deoxy-D-mannose; UDP-apiose; Chitobiose; CDP-abequose; UDP-L-rhamnose; GDP-L-galactose; 1,4-beta-D-Xylan; Arabinan; N-Acetylmuramate; GDP-6-deoxy-D-talose; L-Fucose 1-phosphate; GDP-6-deoxy-D-mannose; N-Glycoloyl-neuraminate; CDP-3,6-dideoxy-D-glucose; CDP-3,6-dideoxy-D-mannose; CMP-N-glycoloylneuraminate; UDP-alpha-D-galactofuranose; beta-L-Arabinose 1-phosphate; 1-Phospho-alpha-D-galacturonate; UDP-4-dehydro-6-deoxy-D-glucose; N-Acetyl-D-mannosamine 6-phosphate; CDP-4-dehydro-3,6-dideoxy-D-glucose; N-Acetyl-alpha-D-glucosamine 1-phosphate; UDP-N-acetyl-2-amino-2-deoxy-D-glucuronate; UDP-2-acetamido-4-dehydro-2,6-dideoxyglucose; UDP-2-acetamido-4-amino-2,4,6-trideoxy-alpha-D-glucose; UDP-N-acetyl-3-(1-carboxyvinyl)-D-glucosamine; D-Glucuronate 1-phosphate; D-Glucosaminide; alpha-D-Glucosamine 1-phosphate; UDP-N-acetyl-D-mannosaminouronate; N-Acetylneuraminate 9-phosphate; D-Galactosamine 6-phosphate; UDP-6-sulfoquinovose; UDP-N-acetyl-D-galactosaminuronic acid; GDP-L-gulose; UDP-L-Ara4N; UDP-L-Ara4FN; UDP-L-Ara4O; Undecaprenyl phosphate alpha-L-Ara4FN; Undecaprenyl phosphate alpha-L-Ara4N; alpha-D-Arabinopyranose 1-phosphate; N-Acetylmuramic acid 6-phosphate; GDP-D-arabinopyranose; CDP-4-dehydro-3,6-dideoxy-D-glucose epimer; CDP-ascarylose; UDP-4-keto-rhamnose; N-Acetyl-alpha-D-galactosamine 1-phosphate; UDP-L-arabinofuranose; UDP-2,3-diacetamido-2,3-dideoxy-alpha-D-glucuronate; UDP-2,3-diacetamido-2,3-dideoxy-alpha-D-mannuronate; 1,6-Anhydro-N-acetyl-beta-muramate; UDP-2-acetamido-2,6-dideoxy-beta-L-arabino-hexos-4-ulose; UDP-4-amino-4,6-dideoxy-N-acetyl-beta-L-altrosamine; UDP-2,4-bis(acetamido)-2,4,6-trideoxy-beta-L-altropyranose; 2,4-Bis(acetamido)-2,4,6-trideoxy-beta-L-altropyranose; Pseudaminic acid; CMP-pseudaminic acid; UDP-N,N'-diacetylbacillosamine; UDP-2-acetamido-3-amino-2,3-dideoxy-alpha-D-glucuronate; UDP-2-acetamido-2-deoxy-alpha-D-ribo-hex-3-uluronate; N,N'-Diacetyllegionaminate; CMP-N,N'-diacetyllegionaminate; 2,4-Diacetamido-2,4,6-trideoxy-D-mannopyranose; GDP-4-amino-4,6-dideoxy-alpha-D-mannose; GDP-4-acetamido-4,6-dideoxy-alpha-D-mannose; 3-Deoxy-D-glycero-D-galacto-non-2-ulopyranosonate; N-Acetylmuramic acid alpha-1-phosphate; 3-Deoxy-D-glycero-D-galacto-non-2-ulopyranosonate 9-phosphate; CMP-3-deoxy-D-glycero-D-galacto-non-2-ulopyranosonate; alpha-D-Galactosamine 1-phosphate; UDP-N-acetyl-alpha-D-xylosamine

The pathway described above: Amino sugar and nucleotide sugar metabolism - Vitis vinifera (wine grape)
KEGG pathway vvi00520
Class: Metabolism > Carbohydrate metabolism

Modules complete in this genome:
* UDP-Glc biosynthesis, Glc => UDP-Glc (M00549)
* UDP-GlcNAc biosynthesis, eukaryotes, Fru-6P => UDP-GlcNAc (M00892)
* UDP-L-Ara biosynthesis, L-Ala => UDP-L-Ala (M00998)
* UDP-Xyl/L-Ara biosynthesis, UDP-Glc => UDP-Xyl => UDP-L-Ala (M00997)
* UDP-GlcA/GalA biosynthesis, UDP-Glc => UDP-GlcA => UDP-GalA (M00999)
* UDP-GlcA biosynthesis, myo-inositol => GlcA => UDP-GlcA (M00994)
* UDP-GlcNAc biosynthesis, GlcNAc => UDP-GlcNAc (M01003)
* GDP-Man biosynthesis, Man => GDP-Man (M01015)
* GDP-L-Fuc biosynthesis, L-Fuc => GDP-L-Fuc (M01001)
* GDP-Man biosynthesis, Fru-6P => GDP-Man (M01000)

Related pathways:
* Glycolysis / Gluconeogenesis; Pentose and glucuronate interconversions; Fructose and mannose metabolism; Galactose metabolism; Ascorbate and aldarate metabolism; Starch and sucrose metabolism; N-Glycan biosynthesis
